Organism: Halovulum marinum. Proteins placed by automatic annotation (unreviewed entries).

Sub-pathway: 2-hydroxy-3-oxobutyl phosphate from D-ribulose 5-phosphate
Step 1 of 1: 3,4-dihydroxy-2-butanone-4-phosphate synthase (EC 4.1.99.12). Genes: ribB (GE300_00560, A0A6L5YUU0)
  D-ribulose 5-phosphate = (2S)-2-hydroxy-3-oxobutyl phosphate + formate + H(+) [RHEA:18457]

Sub-pathway: 5-amino-6-(D-ribitylamino)uracil from GTP
Step 1 of 4: GTP cyclohydrolase II (EC 3.5.4.25). Genes: ribA (GE300_22700, A0A6L5Z8Z1)
  GTP + 4 H2O = 2,5-diamino-6-hydroxy-4-(5-phosphoribosylamino)-pyrimidine + formate + 2 phosphate + 3 H(+) [RHEA:23704]
Step 2 of 4: diaminohydroxyphosphoribosylaminopyrimidine deaminase (EC 3.5.4.26); 5-amino-6-(5-phosphoribosylamino)uracil reductase (EC 1.1.1.193). Genes: ribD (GE300_06080, A0A6L5YYT0)
  2,5-diamino-6-hydroxy-4-(5-phosphoribosylamino)-pyrimidine + H2O + H(+) = 5-amino-6-(5-phospho-D-ribosylamino)uracil + NH4(+) [RHEA:21868]
  5-amino-6-(5-phospho-D-ribitylamino)uracil + NADP(+) = 5-amino-6-(5-phospho-D-ribosylamino)uracil + NADPH + H(+) [RHEA:17845]

Sub-pathway: riboflavin from 2-hydroxy-3-oxobutyl phosphate and 5-amino-6-(D-ribitylamino)uracil
Step 1 of 2: 6,7-dimethyl-8-ribityllumazine synthase (EC 2.5.1.78). Genes: ribH (GE300_00570, A0A6L5YW96)
  (2S)-2-hydroxy-3-oxobutyl phosphate + 5-amino-6-(D-ribitylamino)uracil = 6,7-dimethyl-8-(1-D-ribityl)lumazine + phosphate + 2 H2O + H(+) [RHEA:26152]

Pathway: riboflavin biosynthesis (cofactor biosynthesis) in Halovulum marinum.
